A KEGG organism pathway
Organism: Flavonifractor plautii (Prokaryotes > Bacteria > Clostridia > Flavonifractor)
The steps and any description are KEGG's general ones. This genome's genes are matched to them by orthology.

[Interactions and regulation (reference wiring, genes placed by orthology)]
  Orthophosphate is linked to A4U99_14715 [phoR] (relation type not given).
  A4U99_14715 [phoR] activates A4U99_14710 [phoB1] by phosphorylation.
  A4U99_14710 [phoB1] induces expression of A4U99_12870 [ALP].
  Orthophosphate is linked to A4U99_12125 [senX3] (relation type not given).
  A4U99_13505 [cssS] activates A4U99_13510 [cssR] by phosphorylation.
  A4U99_13510 [cssR] induces expression of A4U99_17985 [degP]/A4U99_14320 [degP].
  Potassium cation activates A4U99_00800 [kdpD].
  A4U99_00800 [kdpD] activates A4U99_00805 [kdpE] by phosphorylation.
  A4U99_00805 [kdpE] induces expression of A4U99_13230 [kdpA], A4U99_13225 [kdpB] and A4U99_13220 [kdpC].
  A4U99_09975 [vicK] activates A4U99_09970 [vicR] by phosphorylation.
  The complex of A4U99_03145 [cheA] + A4U99_05985 [mcp] group (A4U99_05985 [mcp], A4U99_02995 [mcp], A4U99_03090 [mcp], A4U99_03125 [mcp]) + A4U99_03140 [cheW] activates A4U99_03045 [cheY]/A4U99_03265 [cheY], A4U99_03130 [cheB] and A4U99_03325 [cheV] by phosphorylation.
  A4U99_03130 [cheB] inhibits A4U99_05985 [mcp] group by demethylation.
  A4U99_03135 [cheR] activates A4U99_05985 [mcp] group by methylation.
  A4U99_11985 [vanSB]/A4U99_16780 [vanSC]/A4U99_10005 [vanSC] activates A4U99_11990 [vanRB]/A4U99_16800 [vanRC]/A4U99_10000 [vanRC] by phosphorylation.
  A4U99_11990 [vanRB]/A4U99_16800 [vanRC]/A4U99_10000 [vanRC] induces expression of A4U99_10125 [vanT], A4U99_05460 [vanW], vanB and A4U99_10120 [vanXY].
  A4U99_14890 [arlS] activates A4U99_14880 [arlR] by phosphorylation.
  A4U99_00920 [nisK] activates A4U99_00925 [nisR] by phosphorylation.
  A4U99_00925 [nisR] induces expression of A4U99_00920 [nisK] and A4U99_00925 [nisR].
  A4U99_13490 [malR] induces expression of A4U99_15580 [ME2]/A4U99_00660 [ME2].
  A4U99_16905 [yesM] activates A4U99_16910 [yesN]/A4U99_10820 [yesN] by phosphorylation.

[Genes]
  A4U99_14715: PAS domain-containing sensor histidine kinase [K07636; EC 2.7.13.3]
  A4U99_14710: DNA-binding response regulator [K07658]
  A4U99_12870: alkaline phosphatase [K01077; EC 3.1.3.1]
  A4U99_12125: two-component sensor histidine kinase [K07768; EC 2.7.13.3]
  A4U99_14685: phosphate ABC transporter phosphate-binding protein [K02040]
  A4U99_13505: histidine kinase [K07650; EC 2.7.13.3]
  A4U99_13510: DNA-binding response regulator [K07770]
  A4U99_17985: serine protease [K04771; EC 3.4.21.107]
  A4U99_14320: trypsin [K04771; EC 3.4.21.107]
  A4U99_03110: UDP kinase [K02406]
  A4U99_12210: UDP kinase [K02406]
  A4U99_03300: FliA/WhiG family RNA polymerase sigma factor [K02405]
  A4U99_03245: motility protein A [K02556]
  A4U99_00800: sensor histidine kinase [K07646; EC 2.7.13.3]
  A4U99_00805: DNA-binding response regulator [K07667]
  A4U99_13230: potassium-transporting ATPase subunit KdpA [K01546]
  A4U99_13225: potassium-transporting ATPase subunit B [K01547; EC 7.2.2.6]
  A4U99_13220: potassium-transporting ATPase subunit C [K01548]
  A4U99_15335: hypothetical protein [K07793]
  A4U99_15625: Tat pathway signal protein [K07793]
  A4U99_00750: C4-dicarboxylate ABC transporter permease [K07793]
  A4U99_00745: hypothetical protein [K07794]
  A4U99_15630: hypothetical protein [K07794]
  A4U99_15330: hypothetical protein [K07794]
  A4U99_15620: hypothetical protein [K07795]
  A4U99_00740: hypothetical protein [K07795]
  A4U99_15325: hypothetical protein [K07795]
  A4U99_14330: DNA-binding response regulator [K07775]
  A4U99_09975: two-component sensor histidine kinase [K07652; EC 2.7.13.3]
  A4U99_09970: DNA-binding response regulator [K07668]
  A4U99_18075: chromosomal replication initiator protein DnaA [K02313]
  A4U99_11985: two-component sensor histidine kinase [K18345; EC 2.7.13.3]
  A4U99_16780: vancomycin resistance histidine kinase VanS [K18350; EC 2.7.13.3]
  A4U99_10005: vancomycin resistance histidine kinase VanS [K18350; EC 2.7.13.3]
  A4U99_11990: DNA-binding response regulator [K18344]
  A4U99_16800: DNA-binding response regulator [K18349]
  A4U99_10000: DNA-binding response regulator [K18349]
  A4U99_05460: vancomycin resistance protein [K18346]
  vanB (A4U99_10115): D-alanine--(R)-lactate ligase [K18856; EC 6.3.2.35]
  A4U99_10120: D-alanyl-D-alanine carboxypeptidase [K18866; EC 3.4.13.22, 3.4.17.14]
  A4U99_10125: alanine racemase [K18348; EC 5.1.1.18, 5.1.1.1]
  A4U99_14890: two-component sensor histidine kinase [K18940; EC 2.7.13.3]
  A4U99_14880: DNA-binding response regulator [K18941]
  A4U99_00920: sensor histidine kinase [K20487; EC 2.7.13.3]
  A4U99_00925: DNA-binding response regulator [K20488]
  A4U99_13990: sporulation transcription factor Spo0A [K07699]
  A4U99_13490: response regulator [K11615]
  A4U99_15580: NAD-dependent malic enzyme [K00027; EC 1.1.1.38]
  A4U99_00660: NAD-dependent malic enzyme [K00027; EC 1.1.1.38]
  A4U99_03055: carbon storage regulator [K03563]
  A4U99_02610: pilus assembly protein CpaB [K02279]
  A4U99_02620: type II secretion system protein E [K02283; EC 7.4.2.8]
  A4U99_10995: type I glutamate--ammonia ligase [K01915; EC 6.3.1.2]
  A4U99_11155: type I glutamate--ammonia ligase [K01915; EC 6.3.1.2]
  A4U99_00285: branched-chain amino acid dehydrogenase [K01034; EC 2.8.3.8, 2.8.3.9]
  A4U99_02425: branched-chain amino acid dehydrogenase [K01034; EC 2.8.3.8, 2.8.3.9]
  A4U99_00280: succinyl-CoA--3-ketoacid-CoA transferase [K01035; EC 2.8.3.8, 2.8.3.9]
  A4U99_02430: succinyl-CoA--3-ketoacid-CoA transferase [K01035; EC 2.8.3.8, 2.8.3.9]
  A4U99_02860: short-chain fatty acid transporter [K02106]
  A4U99_15865: serine--pyruvate aminotransferase [K02106]
  A4U99_00290: acetyl-CoA acetyltransferase [K00626; EC 2.3.1.9]
  A4U99_00665: acetyl-CoA acetyltransferase [K00626; EC 2.3.1.9]
  A4U99_15895: acetyl-CoA acetyltransferase [K00626; EC 2.3.1.9]
  A4U99_14675: RNA polymerase sigma-54 factor [K03092]
  A4U99_03135: chemotaxis protein CheR [K00575; EC 2.1.1.80]
  A4U99_05985: methyl-accepting chemotaxis protein [K03406]
  A4U99_02995: methyl-accepting chemotaxis protein [K03406]
  A4U99_03090: methyl-accepting chemotaxis protein [K03406]
  A4U99_03125: methyl-accepting chemotaxis protein [K03406]
  A4U99_03140: chemotaxis protein CheW [K03408]
  A4U99_03145: chemotaxis protein CheA [K03407; EC 2.7.13.3]
  A4U99_03045: response regulator [K03413]
  A4U99_03265: response regulator [K03413]
  A4U99_03130: chemotaxis response regulator protein-glutamate methylesterase [K03412; EC 3.1.1.61, 3.5.1.44]
  A4U99_03325: chemotaxis protein CheV [K03415]
  A4U99_05490: cyclic nucleotide-binding protein [K10914]
  A4U99_09250: cyclic nucleotide-binding protein [K10914]
  A4U99_16560: cyclic nucleotide-binding protein [K10914]
  A4U99_16905: two-component sensor histidine kinase [K07718; EC 2.7.13.3]
  A4U99_16910: DNA-binding response regulator [K07720]
  A4U99_10820: DNA-binding response regulator [K07720]
  A4U99_10835: protein tyrosine phosphatase [K25307; EC 3.1.3.48]
  A4U99_10280: UDP-N-acetylglucosamine 2-epimerase (non-hydrolyzing) [K01791; EC 5.1.3.14]

This pathway is Two-component system - Flavonifractor plautii.
KEGG pathway fpla02020
Class: Environmental Information Processing > Signal transduction

[Modules complete in this genome]
  Vancomycin resistance, D-Ala-D-Ser type (M00652)
